Organism: Homo sapiens
Modification: phosphorylation
Evidence: text mining, prediction, high-throughput screens or automatic expansion of pathway diagrams; not curated as such by hand; the effect may be indirect

Proteins and sites reported downstream:
1. CTNNB1: Thr41 [REACH; PMID 25321475]; Ser552 [REACH; PMID 25544767]

Upstream protein: HTATIP2
Protein name: Protein HTATIP2